Pathway: Purine metabolism - Propionibacterium freudenreichii subsp. shermanii CIRM-BIA1
KEGG pathway pfr00230
Organism: Propionibacterium freudenreichii subsp. shermanii CIRM-BIA1 (Prokaryotes > Bacteria > Actinomycetota > Propionibacterium)
Derived from the reference map by orthology, which does not show that the pathway is active here.
Class: Metabolism > Nucleotide metabolism

De novo purine biosynthesis, PRPP + glutamine => IMP (module M00048, complete in this genome)
1) 5-Phospho-alpha-D-ribose 1-diphosphate + L-Glutamine => 5-Phosphoribosylamine. 5-Phosphoribosylamine + Diphosphate + L-Glutamate <=> L-Glutamine + 5-Phospho-alpha-D-ribose 1-diphosphate + H2O (R01072, EC 2.4.2.14). Catalysed by amidophosphoribosyltransferase: purF (PFREUD_04770).
2) 5-Phosphoribosylamine => 5'-Phosphoribosylglycinamide. ATP + 5-Phosphoribosylamine + Glycine <=> ADP + Orthophosphate + 5'-Phosphoribosylglycinamide (R04144, EC 6.3.4.13). Catalysed by phosphoribosylamine---glycine ligase: purD (PFREUD_04000).
3) 5'-Phosphoribosylglycinamide => 5'-Phosphoribosyl-N-formylglycinamide. 10-Formyltetrahydrofolate + 5'-Phosphoribosylglycinamide <=> Tetrahydrofolate + 5'-Phosphoribosyl-N-formylglycinamide (R04325, EC 2.1.2.2). Catalysed by phosphoribosylglycinamide formyltransferase 1: purN (PFREUD_06820).
4) 5'-Phosphoribosyl-N-formylglycinamide => 2-(Formamido)-N1-(5'-phosphoribosyl)acetamidine. ATP + 5'-Phosphoribosyl-N-formylglycinamide + L-Glutamine + H2O <=> ADP + Orthophosphate + 2-(Formamido)-N1-(5'-phosphoribosyl)acetamidine + L-Glutamate (R04463, EC 6.3.5.3). Catalysed by phosphoribosylformylglycinamidine synthase subunit PurS: purS (PFREUD_04040); phosphoribosylformylglycinamidine synthase subunit PurQ / glutaminase: purL_purQ (PFREUD_04050); phosphoribosylformylglycinamidine synthase subunit PurL: purL (PFREUD_04680).
5) 2-(Formamido)-N1-(5'-phosphoribosyl)acetamidine => Aminoimidazole ribotide. ATP + 2-(Formamido)-N1-(5'-phosphoribosyl)acetamidine <=> ADP + Orthophosphate + Aminoimidazole ribotide (R04208, EC 6.3.3.1). Catalysed by phosphoribosylformylglycinamidine cyclo-ligase: purM (PFREUD_04780).
6) Aminoimidazole ribotide => 5-Carboxyamino-1-(5-phospho-D-ribosyl)imidazole. ATP + Aminoimidazole ribotide + HCO3- <=> ADP + Orthophosphate + 5-Carboxyamino-1-(5-phospho-D-ribosyl)imidazole (R07404, EC 6.3.4.18). Catalysed by 5-(carboxyamino)imidazole ribonucleotide synthase: purK (PFREUD_07300).
7) 5-Carboxyamino-1-(5-phospho-D-ribosyl)imidazole <=> 1-(5-Phospho-D-ribosyl)-5-amino-4-imidazolecarboxylate (R07405, EC 5.4.99.18). Catalysed by 5-(carboxyamino)imidazole ribonucleotide mutase: purE (PFREUD_07310).
8) 1-(5-Phospho-D-ribosyl)-5-amino-4-imidazolecarboxylate <=> 1-(5'-Phosphoribosyl)-5-amino-4-(N-succinocarboxamide)-imidazole. ATP + 1-(5-Phospho-D-ribosyl)-5-amino-4-imidazolecarboxylate + L-Aspartate <=> ADP + Orthophosphate + 1-(5'-Phosphoribosyl)-5-amino-4-(N-succinocarboxamide)-imidazole (R04591, EC 6.3.2.6). Catalysed by phosphoribosylaminoimidazole-succinocarboxamide synthase: purC (PFREUD_04030).
9) 1-(5'-Phosphoribosyl)-5-amino-4-(N-succinocarboxamide)-imidazole <=> 1-(5'-Phosphoribosyl)-5-amino-4-imidazolecarboxamide. 1-(5'-Phosphoribosyl)-5-amino-4-(N-succinocarboxamide)-imidazole <=> Fumarate + 1-(5'-Phosphoribosyl)-5-amino-4-imidazolecarboxamide (R04559, EC 4.3.2.2). Catalysed by adenylosuccinate lyase: purB (PFREUD_04010).
10) 1-(5'-Phosphoribosyl)-5-amino-4-imidazolecarboxamide => 1-(5'-Phosphoribosyl)-5-formamido-4-imidazolecarboxamide. 10-Formyltetrahydrofolate + 1-(5'-Phosphoribosyl)-5-amino-4-imidazolecarboxamide <=> Tetrahydrofolate + 1-(5'-Phosphoribosyl)-5-formamido-4-imidazolecarboxamide (R04560, EC 2.1.2.3). Catalysed by phosphoribosylaminoimidazolecarboxamide formyltransferase / IMP cyclohydrolase: purH (PFREUD_06830).
11) 1-(5'-Phosphoribosyl)-5-formamido-4-imidazolecarboxamide <=> IMP. IMP + H2O <=> 1-(5'-Phosphoribosyl)-5-formamido-4-imidazolecarboxamide (R01127, EC 3.5.4.10). Catalysed by phosphoribosylaminoimidazolecarboxamide formyltransferase / IMP cyclohydrolase: purH.

Guanine ribonucleotide biosynthesis, IMP => GDP,GTP (module M00050, complete in this genome)
1) IMP => Xanthosine 5'-phosphate. IMP + NAD+ + H2O <=> Xanthosine 5'-phosphate + NADH + H+ (R01130, EC 1.1.1.205). Catalysed by IMP dehydrogenase: guaB1 (PFREUD_06480), guaB2 (PFREUD_06490).
2) Xanthosine 5'-phosphate => GMP. ATP + Xanthosine 5'-phosphate + Ammonia <=> AMP + Diphosphate + GMP (R01230, EC 6.3.5.2). Catalysed by GMP synthase (glutamine-hydrolysing): guaA (PFREUD_06680), guA (PFREUD_22250). Alternatively: ATP + Xanthosine 5'-phosphate + L-Glutamine + H2O <=> AMP + Diphosphate + GMP + L-Glutamate (R01231, EC 6.3.5.2). Catalysed by GMP synthase (glutamine-hydrolysing): guaA, guA.
3) GMP <=> GDP. ATP + GMP <=> ADP + GDP (R00332, EC 2.7.4.8). Catalysed by guanylate kinase: gmk (PFREUD_11430).
4) GDP <=> GTP. ATP + GDP <=> ADP + GTP (R00330, EC 2.7.4.6). Catalysed by nucleoside-diphosphate kinase: ndk (PFREUD_08360).

Adenine ribonucleotide biosynthesis, IMP => ADP,ATP (module M00049, complete in this genome)
1) IMP => N6-(1,2-Dicarboxyethyl)-AMP. GTP + IMP + L-Aspartate <=> GDP + Orthophosphate + N6-(1,2-Dicarboxyethyl)-AMP (R01135, EC 6.3.4.4). Catalysed by adenylosuccinate synthase: purA (PFREUD_19280).
2) N6-(1,2-Dicarboxyethyl)-AMP => AMP. N6-(1,2-Dicarboxyethyl)-AMP <=> Fumarate + AMP (R01083, EC 4.3.2.2). Catalysed by adenylosuccinate lyase: purB.
3) AMP <=> ADP. ATP + AMP <=> 2 ADP (R00127, EC 2.7.4.3). Catalysed by adenylate kinase: adk (PFREUD_05980).
4) ADP <=> ATP. ATP + NDP <=> ADP + Nucleoside triphosphate (R00331, EC 2.7.4.6). Catalysed by nucleoside-diphosphate kinase: ndk.

Deoxyribonucleotide biosynthesis, ADP/GDP/CDP/UDP => dATP/dGTP/dCTP/dUTP (module M00053, partly present)
1) ADP => dADP. dADP + Thioredoxin disulfide + H2O <=> Thioredoxin + ADP (R02017, EC 1.17.4.1). Catalysed by ribonucleoside-diphosphate reductase alpha chain: nrdJ (PFREUD_13010).
2) dADP <=> dATP. ATP + dADP <=> ADP + dATP (R01137, EC 2.7.4.6). Catalysed by nucleoside-diphosphate kinase: ndk.
3) New starting compound: GDP => dGDP. dGDP + Thioredoxin disulfide + H2O <=> GDP + Thioredoxin (R02019, EC 1.17.4.1). Catalysed by ribonucleoside-diphosphate reductase alpha chain: nrdJ.
4) dGDP <=> dGTP. ATP + dGDP <=> ADP + dGTP (R01857, EC 2.7.4.6). Catalysed by nucleoside-diphosphate kinase: ndk.
5) New starting compound: CDP => dCDP. dCDP + Thioredoxin disulfide + H2O <=> Thioredoxin + CDP (R02024, EC 1.17.4.1). Catalysed by ribonucleoside-diphosphate reductase alpha chain: nrdJ.
6) dCDP => dCTP. ATP + dCDP <=> ADP + dCTP (R02326, EC 2.7.4.6). Catalysed by nucleoside-diphosphate kinase: ndk.
7) New starting compound: UDP => dUDP. dUDP + Thioredoxin disulfide + H2O <=> Thioredoxin + UDP (R02018, EC 1.17.4.1). Catalysed by ribonucleoside-diphosphate reductase alpha chain: nrdJ.
8) dUDP => dUTP. ATP + dUDP <=> ADP + dUTP (R02331, EC 2.7.4.6). Catalysed by nucleoside-diphosphate kinase: ndk.

Further reactions
  Adenosine => Inosine. Adenosine + H2O <=> Inosine + Ammonia (R01560, EC 3.5.4.4). Catalysed by adenosine deaminase: add (PFREUD_04380); purine-nucleoside/S-methyl-5'-thioadenosine phosphorylase / adenosine deaminase: PFREUD_15460.
  Inosine <=> Hypoxanthine. Inosine + Orthophosphate <=> Hypoxanthine + alpha-D-Ribose 1-phosphate (R01863, EC 2.4.2.1). Catalysed by purine-nucleoside/S-methyl-5'-thioadenosine phosphorylase / adenosine deaminase: PFREUD_15460.
  Guanosine <=> Guanine. Guanosine + Orthophosphate <=> Guanine + alpha-D-Ribose 1-phosphate (R02147, EC 2.4.2.1). Catalysed by purine-nucleoside/S-methyl-5'-thioadenosine phosphorylase / adenosine deaminase: PFREUD_15460.
  D-Ribose 5-phosphate => 5-Phospho-alpha-D-ribose 1-diphosphate. ATP + D-Ribose 5-phosphate <=> AMP + 5-Phospho-alpha-D-ribose 1-diphosphate (R01049, EC 2.7.6.1). Catalysed by ribose-phosphate pyrophosphokinase: prs (PFREUD_17400), PFREUD_22260.
  1-(5'-Phosphoribosyl)-5-amino-4-imidazolecarboxamide <=> 5-Amino-4-imidazolecarboxyamide. 1-(5'-Phosphoribosyl)-5-amino-4-imidazolecarboxamide + Diphosphate <=> 5-Amino-4-imidazolecarboxyamide + 5-Phospho-alpha-D-ribose 1-diphosphate (R04378, EC 2.4.2.7). Catalysed by adenine phosphoribosyltransferase: apt (PFREUD_11660).
  Hypoxanthine => IMP. IMP + Diphosphate <=> Hypoxanthine + 5-Phospho-alpha-D-ribose 1-diphosphate (R01132, EC 2.4.2.8). Catalysed by hypoxanthine phosphoribosyltransferase: hpt (PFREUD_20330).
  dAMP <=> dADP. ATP + dAMP <=> ADP + dADP (R01547, EC 2.7.4.3). Catalysed by adenylate kinase: adk.
  Deoxyadenosine => Deoxyinosine. Deoxyadenosine + H2O <=> Deoxyinosine + Ammonia (R02556, EC 3.5.4.4). Catalysed by adenosine deaminase: add.
  AMP <=> Adenine. AMP + Diphosphate <=> Adenine + 5-Phospho-alpha-D-ribose 1-diphosphate (R00190, EC 2.4.2.7). Catalysed by adenine phosphoribosyltransferase: apt.
  Inosine => Hypoxanthine. Inosine + H2O <=> Hypoxanthine + D-Ribose (R01770, EC 3.2.2.1). Catalysed by purine nucleosidase: iunH (PFREUD_19310).
  Adenosine => Adenine. Adenosine + H2O <=> Adenine + D-Ribose (R01245, EC 3.2.2.1). Catalysed by purine nucleosidase: iunH.
  Adenosine <=> Adenine. Adenosine + Orthophosphate <=> Adenine + alpha-D-Ribose 1-phosphate (R01561, EC 2.4.2.1). Catalysed by purine-nucleoside/S-methyl-5'-thioadenosine phosphorylase / adenosine deaminase: PFREUD_15460.
  Xanthine => Xanthosine 5'-phosphate. Xanthosine 5'-phosphate + Diphosphate <=> Xanthine + 5-Phospho-alpha-D-ribose 1-diphosphate (R02142, EC 2.4.2.8). Catalysed by hypoxanthine phosphoribosyltransferase: hpt.
  Xanthosine => Xanthine. Xanthosine + H2O <=> Xanthine + D-Ribose (R02143, EC 3.2.2.1). Catalysed by purine nucleosidase: iunH.
  ADP => P1,P4-Bis(5'-adenosyl)tetraphosphate. ADP + ATP <=> Orthophosphate + P1,P4-Bis(5'-adenosyl)tetraphosphate (R00126, EC 2.7.7.53). Catalysed by ATP adenylyltransferase: PFREUD_12430.
  3',5'-Cyclic AMP => AMP. 3',5'-Cyclic AMP + H2O <=> AMP (R00191, EC 3.1.4.53). Catalysed by 3',5'-cyclic-AMP phosphodiesterase: PFREUD_08780.
  GMP => IMP. IMP + Ammonia + NADP+ <=> GMP + NADPH + H+ (R01134, EC 1.7.1.7). Catalysed by GMP reductase: guaB3 (PFREUD_15850).
  Guanosine => Guanine. Guanosine + H2O <=> Guanine + D-Ribose (R01677, EC 3.2.2.1). Catalysed by purine nucleosidase: iunH.
  Guanine => GMP. GMP + Diphosphate <=> Guanine + 5-Phospho-alpha-D-ribose 1-diphosphate (R01229, EC 2.4.2.8). Catalysed by hypoxanthine phosphoribosyltransferase: hpt.
  dGTP => dGMP. dGTP + H2O <=> dGMP + Diphosphate (R01855, EC 3.6.1.-). Catalysed by XTP/dITP diphosphohydrolase: PFREUD_07600.
  dGMP <=> dGDP. ATP + dGMP <=> ADP + dGDP (R02090, EC 2.7.4.8). Catalysed by guanylate kinase: gmk.
  N6-Succino-2-amino-2'-deoxyadenylate => dZMP. N6-Succino-2-amino-2'-deoxyadenylate <=> dZMP + Fumarate (R12851, EC 4.3.2.2). Catalysed by adenylosuccinate lyase: purB.
  dZMP => dZDP. dZMP + ATP <=> dZDP + ADP (R12852, EC 2.7.4.8). Catalysed by guanylate kinase: gmk.
  dZDP => dZTP. dZDP + ATP <=> dZTP + ADP (R12853, EC 2.7.4.6). Catalysed by nucleoside-diphosphate kinase: ndk.
  dGTP => Deoxyguanosine. dGTP + H2O <=> Deoxyguanosine + Triphosphate (R01856, EC 3.1.5.1). Catalysed by dGTPase: dgt (PFREUD_09280).
  GTP => Guanosine 3'-diphosphate 5'-triphosphate. ATP + GTP <=> AMP + Guanosine 3'-diphosphate 5'-triphosphate (R00429, EC 2.7.6.5). Catalysed by GTP diphosphokinase / guanosine-3',5'-bis(diphosphate) 3'-diphosphatase: relA (PFREUD_11650).
  Guanosine 3'-diphosphate 5'-triphosphate <=> Guanosine 3',5'-bis(diphosphate). Guanosine 3'-diphosphate 5'-triphosphate + H2O <=> Guanosine 3',5'-bis(diphosphate) + Orthophosphate (R03409, EC 3.6.1.11, 3.6.1.40). Catalysed by exopolyphosphatase / guanosine-5'-triphosphate,3'-diphosphate pyrophosphatase: ppx (PFREUD_17290).
  Guanosine 3',5'-bis(diphosphate) <=> GDP. Guanosine 3',5'-bis(diphosphate) + H2O <=> GDP + Diphosphate (R00336, EC 3.1.7.2). Catalysed by GTP diphosphokinase / guanosine-3',5'-bis(diphosphate) 3'-diphosphatase: relA.
  IDP <=> ITP. ATP + IDP <=> ADP + ITP (R00722, EC 2.7.4.6). Catalysed by nucleoside-diphosphate kinase: ndk.
  ITP => IMP. ITP + H2O <=> IMP + Diphosphate (R00720, EC 3.6.1.66). Catalysed by XTP/dITP diphosphohydrolase: PFREUD_07600.
  alpha-D-Ribose 1-phosphate <=> D-Ribose 5-phosphate (R01057, EC 5.4.2.2). Catalysed by phosphoglucomutase: pgm1 (PFREUD_10610).
  XTP => Xanthosine 5'-phosphate. XTP + H2O <=> Xanthosine 5'-phosphate + Diphosphate (R02720, EC 3.6.1.66). Catalysed by XTP/dITP diphosphohydrolase: PFREUD_07600.
  dIDP <=> dITP. ATP + dIDP <=> ADP + dITP (R03530, EC 2.7.4.6). Catalysed by nucleoside-diphosphate kinase: ndk.
  dITP => 2'-Deoxyinosine 5'-phosphate. dITP + H2O <=> 2'-Deoxyinosine 5'-phosphate + Diphosphate (R03531, EC 3.6.1.66). Catalysed by XTP/dITP diphosphohydrolase: PFREUD_07600.
  Sulfate => Adenylyl sulfate. ATP + Sulfate <=> Diphosphate + Adenylyl sulfate (R00529, EC 2.7.7.4). Catalysed by sulfate adenylyltransferase subunit 1: cysN (PFREUD_21650); sulfate adenylyltransferase subunit 2: mmcV_cysD (PFREUD_21640).
  Adenylyl sulfate => P1,P4-Bis(5'-adenosyl)tetraphosphate. Adenylyl sulfate + ATP <=> Sulfate + P1,P4-Bis(5'-adenosyl)tetraphosphate (R01618, EC 2.7.7.53). Catalysed by ATP adenylyltransferase: PFREUD_12430.

Compounds on the reference map, across all species
ATP; ADP; CO2; Ammonia; AMP; GDP; Glycine; DNA; GTP; RNA; Glyoxylate; 3'-Phosphoadenylyl sulfate; Adenosine 3',5'-bisphosphate; Sulfate; L-Glutamine; ITP; Urea; IDP; D-Ribose 5-phosphate; 5-Phospho-alpha-D-ribose 1-diphosphate; IMP; dATP; GMP; Adenine; Carbamoyl phosphate; dADP; Oxalate; Adenosine; Adenylyl sulfate; Guanine; Hypoxanthine; dGTP; HCO3-; Inosine; ADP-ribose; Deoxyguanosine; dAMP; dGDP; dGMP; Urate; Xanthine; Guanosine; Allantoate; Deoxyadenosine; 3',5'-Cyclic AMP; (S)-Ureidoglycolate; alpha-D-Ribose 1-phosphate; Xanthosine 5'-phosphate; XTP; Oxalureate; 3',5'-Cyclic GMP; Guanosine 3',5'-bis(diphosphate); P1,P4-Bis(5'-adenosyl)tetraphosphate; P1,P4-Bis(5'-guanosyl) tetraphosphate; dIDP; dITP; 3'-AMP; Oxamate; Xanthosine; (S)-Ureidoglycine; (R)(-)-Allantoin; (S)-Allantoin; 2',3'-Cyclic AMP; N-Formiminoglycine; 5-Phosphoribosylamine; Aminoimidazole ribotide; Adenosine tetraphosphate; Inosine 5'-tetraphosphate; N6-(1,2-Dicarboxyethyl)-AMP; 5'-Phosphoribosylglycinamide; 5-Amino-4-imidazolecarboxyamide; 5'-Phosphoribosyl-N-formylglycinamide; P1,P4-Bis(5'-xanthosyl) tetraphosphate; Guanosine 3'-diphosphate 5'-triphosphate; 2-(Formamido)-N1-(5'-phosphoribosyl)acetamidine; 1-(5'-Phosphoribosyl)-5-amino-4-imidazolecarboxamide; 1-(5'-Phosphoribosyl)-5-formamido-4-imidazolecarboxamide; 1-(5-Phospho-D-ribosyl)-5-amino-4-imidazolecarboxylate; 1-(5'-Phosphoribosyl)-5-amino-4-(N-succinocarboxamide)-imidazole; 5-Aminoimidazole; Deoxyinosine; Urate-3-ribonucleoside; 5-Ureido-4-imidazole carboxylate; 5-Amino-4-imidazole carboxylate; Acetyl adenylate; Guanosine 3'-phosphate; 2',3'-Cyclic GMP; Imidazolone; 2'-Deoxyinosine 5'-phosphate; P1,P3-Bis(5'-adenosyl) triphosphate; 5'-Benzoylphosphoadenosine; 5'-Butyrylphosphoinosine; 5-Hydroxyisourate; 5-Hydroxy-2-oxo-4-ureido-2,5-dihydro-1H-imidazole-5-carboxylate; 5-Carboxyamino-1-(5-phospho-D-ribosyl)imidazole; N6-Succino-2-amino-2'-deoxyadenylate; dZMP; dZDP; dZTP; 8-Hydroxyadenine; 2,8-Dihydroxyadenine

Modules complete in this genome
  De novo purine biosynthesis, PRPP + glutamine => IMP (M00048)
  Adenine ribonucleotide biosynthesis, IMP => ADP,ATP (M00049)
  Guanine ribonucleotide biosynthesis, IMP => GDP,GTP (M00050)
  PRPP biosynthesis, ribose-5P => PRPP (M00005)

Related pathways
  Pentose phosphate pathway; Arginine biosynthesis; Alanine, aspartate and glutamate metabolism; Glycine, serine and threonine metabolism; Histidine metabolism; Glyoxylate and dicarboxylate metabolism; Thiamine metabolism; Riboflavin metabolism; Folate biosynthesis
